L-threonine degradation via oxydo-reductase pathway in Peterkaempfera bronchialis

Class: Amino-acid degradation. Proteins placed by automatic annotation (unreviewed entries).

Sub-pathway: glycine from L-threonine
Step 1 of 2: L-threonine 3-dehydrogenase (EC 1.1.1.103). Genes: tdh (C7M71_002270, A0A345SRW9)
  L-threonine + NAD(+) = (2S)-2-amino-3-oxobutanoate + NADH + H(+) [RHEA:13161]
Step 2 of 2: glycine C-acetyltransferase (EC 2.3.1.29). Genes: kbl (C7M71_002265, A0A345SRW8)
  glycine + acetyl-CoA = (2S)-2-amino-3-oxobutanoate + CoA [RHEA:20736]
